Propanoyl-CoA degradation in Oreochromis niloticus

Class: Metabolic intermediate metabolism. Proteins placed by automatic annotation (unreviewed entries).

Sub-pathway: succinyl-CoA from propanoyl-CoA
Step 1 of 3: propionyl-CoA carboxylase (EC 6.4.1.3). Genes: pcca (I3K5Z7)
  propanoyl-CoA + hydrogencarbonate + ATP = (S)-methylmalonyl-CoA + ADP + phosphate + H(+) [RHEA:23720]
  butanoyl-CoA + hydrogencarbonate + ATP = (2S)-ethylmalonyl-CoA + ADP + phosphate + H(+) [RHEA:59520]

Not placed at a step:
Other members. Genes: pcca (A0A669EK08)
